293424.15 (emmamglass/bacterialvaginosis_interactions): Citrate cycle (TCA cycle)
Organism: uncultured Gardnerella sp.
3 reactions and 3 genes.
The model file names no subsystems; reactions are grouped by the subsystem or pathway that their identifiers have in BiGG, VMH, KEGG or MetaCyc, so a group may be only a fragment of its pathway.
Gene identifiers with a prefix, such as ccv:CCV52592_0433, appear to be sequence matches in KEGG and can belong to other species.

1. Fumarate Hydratase, EC 4.2.1.2
   L-Malate <-> Fumarate + H2O  (cytosol)
   Genes: ccv:CCV52592_0433

2. Complex_II, EC 1.3.5.1
   Q + Succinate <-> QH2 + Fumarate  (cytosol)
   Genes: gva:HMPREF0424_0636 or gva:HMPREF0424_0867

3. Acetyl-Coa:Oxaloacetate C-Acetyltransferase [(Pro-S)-Carboxymethyl-Forming, Adp-Phosphorylating], EC 2.3.3.8
   ATP + CoA + Citrate <-> ADP + Phosphate + Acetyl-CoA + Oxaloacetate  (cytosol)

Genes: ccv:CCV52592_0433, gva:HMPREF0424_0636, gva:HMPREF0424_0867